# Aminobenzoate degradation - Fischerella sp. NIES-3754
KEGG pathway fis00627
Organism: Fischerella sp. NIES-3754 (Prokaryotes > Bacteria > Cyanobacteriota > Fischerella)
Projected from a reference pathway through KEGG orthologs, so not all of it need apply to this organism.
Class: Metabolism > Xenobiotics biodegradation and metabolism

Reactions
  Benzoyl phosphate => Benzoate. Benzoyl phosphate + H2O <=> Benzoate + Orthophosphate (R01421, EC 3.6.1.7). Catalysed by acylphosphatase: FIS3754_00910.
  Phenol => 4-Hydroxybenzoate. 4-Hydroxybenzoate <=> Phenol + CO2 (R01238, EC 4.1.1.61). Catalysed by flavin prenyltransferase: FIS3754_39320.
  Benzamide => Benzoate. Benzamide + H2O <=> Benzoate + Ammonia (R05590, EC 3.5.1.4). Catalysed by amidase: FIS3754_27320, FIS3754_42120.

Compounds on the reference map, across all species
Catechol; Anthranilate; Phenol; 4-Hydroxybenzoate; Benzoate; 2,3-Dihydroxybenzoate; 3,4-Dihydroxybenzoate; Benzaldehyde; Aniline; p-Benzoquinone; Benzoyl-CoA; Hydroquinone; 4-Aminobenzoate; 3-Hydroxyanthranilate; 4-Hydroxybenzaldehyde; 4-Hydroxy-3-methoxy-benzaldehyde; 4-Nitrophenol; Crotonoyl-CoA; 1,2,3-Trihydroxybenzene; (S)-3-Hydroxybutanoyl-CoA; Gallate; o-Methoxyphenol; (R)-Mandelate; (S)-Mandelate; 2-Aminophenol; alpha-Oxo-benzeneacetic acid; Phloroglucinol; 2-Maleylacetate; 4-Nitrocatechol; Anthraniloyl-CoA; 4-Hydroxyaniline; Hydroxylaminobenzene; Phenolic phosphate; Benzene-1,2,4-triol; 4-Hydroxybenzoyl-CoA; (S)-4-Hydroxymandelate; 4-Nitrophenyl phosphate; 4-Hydroxyphenylglyoxylate; 2-Pyrone-4,6-dicarboxylate; 2-Aminomuconate semialdehyde; (1E)-4-Oxobut-1-ene-1,2,4-tricarboxylate; 4-Carboxy-2-hydroxymuconate semialdehyde; 2-Amino-5-oxocyclohex-1-enecarbonyl-CoA; 3-O-Methylgallate; Benzoyl phosphate; Vanillyl alcohol; 4-Aminobenzenesulfonate; Terephthalate; Parathion; Aminoparathion; Paraoxon; Diethylthiophosphoric acid; Diethylphosphoric acid; Vanillate; 4-Carboxy-4'-sulfoazobenzene; 4-Sulfocatechol; 3-Sulfomuconate; 4-Sulfolactone; Dihydrophloroglucinol; Nitrobenzene; Nitrosobenzene; 2-Hydroxy-1,4-benzoquinone; (R)-Mandelamide; 1,4-Cyclohexanedione; Benzonitrile; Benzamide; Syringic acid; 3-Nitrophenol; 3-Hydroxyaminophenol; Aminohydroquinone; Phenylboronic acid; o-Nitrobenzoate; o-Hydroxylaminobenzoate; Cyclopropanecarboxylate; Cyclopropanecarboxyl-CoA; 3-Hydroxy-5-oxohexanoate; 3-Hydroxy-5-oxohexanoyl-CoA; Thiobenzamide; Thiobenzamide S-oxide; Thiobenzamide S,S-dioxide; 5-Carboxyvanillic acid; 4-Carboxy-2-hydroxy-6-methoxy-6-oxohexa-2,4-dienoate; 5,5'-Dehydrodivanillate; 2,2',3-Trihydroxy-3'-methoxy-5,5'-dicarboxybiphenyl; 4-[2-(5-Carboxy-2-hydroxy-3-methoxyphenyl)-2-oxoethylidene]-2-hydroxy-2-pentenedioate; 4-Aminocatechol; 4-Nitrobenzoate; 4-Hydroxylaminobenzoate

Related pathways
  Benzoate degradation; Tryptophan metabolism
